Pathway: RNA degradation - Aquisphaera giovannonii
KEGG pathway agv03018
Organism: Aquisphaera giovannonii (Prokaryotes > Bacteria > Planctomycetota > Aquisphaera)
Genes are placed on KEGG's reference pathway by orthology. The organism may not use every step.
Class: Genetic Information Processing > Folding, sorting and degradation

## Genes
* pfp_2 (OJF2_21370): Pyrophosphate--fructose 6-phosphate 1-phosphotransferase [K00850; EC 2.7.1.11]
* ppk (OJF2_52540): Polyphosphate kinase [K00937; EC 2.7.4.1]
* pnp (OJF2_53770): Polyribonucleotide nucleotidyltransferase [K00962; EC 2.7.7.8]
* OJF2_17820: tRNA nucleotidyltransferase/poly(A) polymerase [K00970; EC 2.7.7.19]
* eno_1 (OJF2_38930): Enolase [K01689; EC 4.2.1.11]
* eno_2 (OJF2_44600): Enolase [K01689; EC 4.2.1.11]
* recQ_1 (OJF2_11160): ATP-dependent DNA helicase RecQ [K03654; EC 5.6.2.4]
* recQ_3 (OJF2_73980): ATP-dependent DNA helicase RecQ [K03654; EC 5.6.2.4]
* dnaK_3 (OJF2_65350): molecular chaperone DnaK [K04043]
* dnaK_4 (OJF2_65360): molecular chaperone DnaK [K04043]
* dnaK_5 (OJF2_69380): molecular chaperone DnaK [K04043]
* groL_1 (OJF2_27920): 60 kDa chaperonin [K04077; EC 5.6.1.7]
* groL_2 (OJF2_52430): 60 kDa chaperonin [K04077; EC 5.6.1.7]
* groL_3 (OJF2_52450): 60 kDa chaperonin [K04077; EC 5.6.1.7]
* cshA_1 (OJF2_17410): DEAD-box ATP-dependent RNA helicase CshA [K05592; EC 5.6.2.7]
* cshA_2 (OJF2_20510): DEAD-box ATP-dependent RNA helicase CshA [K05592; EC 5.6.2.7]
* rne (OJF2_46370): Ribonuclease E [K08300; EC 3.1.26.12]
* rnr (OJF2_14630): Ribonuclease R [K12573; EC 3.1.13.1]
* rny_2 (OJF2_22260): ribonucrease Y [K18682; EC 3.1.-.-]
